Pathway: Base excision repair - Abiotrophia defectiva
KEGG pathway adc03410
Organism: Abiotrophia defectiva (Prokaryotes > Bacteria > Bacilli > Abiotrophia)
Derived from the reference map by orthology, which does not show that the pathway is active here.
Only part of this genome's gene assignments is listed here.
Class: Genetic Information Processing > Replication and repair

Genes
- FOC79_02825: endonuclease/exonuclease/phosphatase family protein [K01142; EC 3.1.11.2]
- xth (FOC79_06785): exodeoxyribonuclease III [K01142; EC 3.1.11.2]
- FOC79_03680: DNA-3-methyladenine glycosylase I [K01246; EC 3.2.2.20]
- FOC79_07855: DNA-3-methyladenine glycosylase I [K01246; EC 3.2.2.20]
- ligA (FOC79_02165): NAD-dependent DNA ligase LigA [K01972; EC 6.5.1.2]
- polA (FOC79_06160): DNA polymerase I [K02335; EC 2.7.7.7]
- mutY (FOC79_01505): A/G-specific adenine glycosylase [K03575; EC 3.2.2.31]
- FOC79_04225: uracil-DNA glycosylase [K03648; EC 3.2.2.27]
- recJ (FOC79_08340): single-stranded-DNA-specific exonuclease [K07462; EC 3.1.-.-]
- mutM (FOC79_06165): DNA-formamidopyrimidine glycosylase [K10563; EC 3.2.2.23, 4.2.99.18]
- nth (FOC79_00080): endonuclease III [K10773; EC 3.2.2.-, 4.2.99.18]
